Pathway: Retinol metabolism - Oncorhynchus kisutch (coho salmon)
KEGG pathway oki00830
Organism: Oncorhynchus kisutch (coho salmon) (Eukaryotes > Animals > Fishes > other Teleostei)
The steps and any description are KEGG's general ones. This genome's genes are matched to them by orthology.
Class: Metabolism > Metabolism of cofactors and vitamins

[Reactions]
  beta-Carotene => Retinal. beta-Carotene + Oxygen <=> 2 Retinal (R00032, EC 1.13.11.63). Catalysed by beta-carotene 15,15'-dioxygenase: 109887517, 109887529, 109895405.
  Retinal => Retinoate. Retinal + NAD+ + H2O <=> Retinoate + NADH + H+ (R02123, EC 1.2.1.36). Catalysed by retinal dehydrogenase: 109876831, 109877595, 109887871, 109895242, 109895700.
  Retinoate => all-trans-Retinoyl-beta-glucuronide. Retinoate + UDP-glucuronate <=> all-trans-Retinoyl-beta-glucuronide + UDP (R02902, EC 2.4.1.17). Catalysed by glucuronosyltransferase: 109870853, 109871863, 109875977, 109877153, 109878359, 109880398, 109881055, 109881058, 109886171, 109887049, 109892642, 109895081, 109897092, 109899503, 116356321.
  Retinoate => all-trans-18-Hydroxyretinoic acid. Retinoate + [Reduced NADPH---hemoprotein reductase] + Oxygen <=> all-trans-18-Hydroxyretinoic acid + [Oxidized NADPH---hemoprotein reductase] + H2O (R08390, EC 1.14.14.1, 1.14.14.-). Catalysed by cytochrome P450 family 3 subfamily A: 109869080, 109879569, 109879570, 109879571, 109879572, 109879574, 109879575, 116353018, 116359007, 116359008, 116371141; cytochrome P450 family 26 subfamily A: 109885008, 109888813, 109899121, 116373441; cytochrome P450 family 26 subfamily B: 109885013, 109886637; cytochrome P450 family 26 subfamily C: 109888814, 109899122.
  Retinoate => all-trans-5,6-Epoxyretinoic acid. Retinoate + NADPH + H+ + Oxygen <=> all-trans-5,6-Epoxyretinoic acid + NADP+ + H2O (R08391, EC 1.14.14.1). Catalysed by cytochrome P450 family 3 subfamily A: 109869080, 109879569, 109879570, 109879571, 109879572, 109879574, 109879575, 116353018, 116359007, 116359008, 116371141.
  Retinoate => all-trans-4-Hydroxyretinoic acid. Retinoate + [Reduced NADPH---hemoprotein reductase] + Oxygen <=> all-trans-4-Hydroxyretinoic acid + [Oxidized NADPH---hemoprotein reductase] + H2O (R08392, EC 1.14.14.1, 1.14.14.-). Catalysed by cytochrome P450 family 3 subfamily A: 109869080, 109879569, 109879570, 109879571, 109879572, 109879574, 109879575, 116353018, 116359007, 116359008, 116371141; cytochrome P450 family 26 subfamily A: 109885008, 109888813, 109899121, 116373441; cytochrome P450 family 26 subfamily B: 109885013, 109886637; cytochrome P450 family 26 subfamily C: 109888814, 109899122.
  Retinal => Retinoate. Retinal + Oxygen + H2O <=> Retinoate + Hydrogen peroxide (R02125, EC 1.2.3.1). Catalysed by aldehyde oxidase: aox6 (109890663), aox5 (109890667).
  11-cis-Retinal <=> 11-cis-Retinol. 11-cis-Retinol + NAD+ <=> 11-cis-Retinal + NADH + H+ (R03048, EC 1.1.1.315, 1.1.1.-). Catalysed by 11-cis-retinol dehydrogenase / 3alpha-hydroxysteroid dehydrogenase: 109879791, 109890309; retinol dehydrogenase 10: 109872241, rdh10a (109881935), 109885478.
  11-cis-Retinol => 11-cis-Retinyl palmitate. Palmitoyl-CoA + 11-cis-Retinol <=> CoA + 11-cis-Retinyl palmitate (R08381, EC 2.3.1.76). Catalysed by diacylglycerol O-acyltransferase 1: 109866826, dgat1a (109903416), 109905513, 109907174, dgat1b (116353011).
  11-cis-Retinol => 11-cis-Retinyl palmitate. Palmitoylphosphatidylcholine + 11-cis-Retinol <=> 11-cis-Retinyl palmitate + 2-Acyl-sn-glycero-3-phosphocholine (R08389, EC 2.3.1.135). Catalysed by phosphatidylcholine-retinol O-acyltransferase: 109884485, 109884486, 109886288, 109893850, 109894158, 109900364.
  11-cis-Retinal <=> 11-cis-Retinol. 11-cis-Retinol + NADP+ <=> 11-cis-Retinal + NADPH + H+ (R08380, EC 1.1.1.-). Catalysed by retinol dehydrogenase 10: 109872241, rdh10a, 109885478.
  9-cis-Retinol <=> 9-cis-Retinal. 9-cis-Retinol + NAD+ <=> 9-cis-Retinal + NADH + H+ (R08382, EC 1.1.1.315). Catalysed by 11-cis-retinol dehydrogenase / 3alpha-hydroxysteroid dehydrogenase: 109879791, 109890309.
  9-cis-Retinal => 9-cis-Retinoic acid. 9-cis-Retinal + Oxygen + H2O <=> 9-cis-Retinoic acid + Hydrogen peroxide (R08384, EC 1.2.3.1). Catalysed by aldehyde oxidase: aox6, aox5.
  9-cis-Retinal => 9-cis-Retinoic acid. 9-cis-Retinal + NAD+ + H2O <=> 9-cis-Retinoic acid + NADH + H+ (R08385, EC 1.2.1.36). Catalysed by retinal dehydrogenase: 109876831, 109877595, 109887871, 109895242, 109895700.
  9-cis-Retinol <=> 9-cis-Retinal. 9-cis-Retinol + NADP+ <=> 9-cis-Retinal + NADPH + H+ (R08383, EC 1.1.1.-). Catalysed by dehydrogenase/reductase SDR family member 4: 109896965, 109906430; retinol dehydrogenase 12: si:ch211-107o10.3 (109867259), 109875267, crdh (109875839), zgc:112332 (109878538), 109878539, 109885778, 109899379, 109903302, 109904357, 109908452, 109909758, 116369408.
  Retinol <=> Retinal. Retinol + NAD+ <=> Retinal + NADH + H+ (R02124, EC 1.1.1.1, 1.1.1.105). Catalysed by S-(hydroxymethyl)glutathione dehydrogenase / alcohol dehydrogenase: 109864832, 109894409; all-trans-retinol dehydrogenase (NAD+): 109871755, 109875284, sdr16c5b (109899417), si:dkey-221h15.4 (109900782).
  Retinol => Retinyl ester. Acyl-CoA + Retinol <=> CoA + Retinyl ester (R02366, EC 2.3.1.76). Catalysed by diacylglycerol O-acyltransferase 1: 109866826, dgat1a, 109905513, 109907174, dgat1b.
  Retinyl ester => Retinol. Retinyl palmitate + H2O <=> Retinol + Hexadecanoic acid (R02368, EC 3.1.1.-). Catalysed by patatin-like phospholipase domain-containing protein 4: pnpla4 (109906857).
  Retinol <=> Retinyl palmitate. Palmitoyl-CoA + Retinol <=> CoA + Retinyl palmitate (R02367, EC 2.3.1.76). Catalysed by diacylglycerol O-acyltransferase 1: 109866826, dgat1a, 109905513, 109907174, dgat1b.
  Retinol => all-trans-13,14-Dihydroretinol. all-trans-13,14-Dihydroretinol + Acceptor <=> Retinol + Reduced acceptor (R07163, EC 1.3.99.23). Catalysed by all-trans-retinol 13,14-reductase: 109893283, 109897267, 109898377.
  Retinol <=> Retinal. Retinol + NADP+ <=> Retinal + NADPH + H+ (R08379, EC 1.1.1.300, 1.1.1.-). Catalysed by short-chain dehydrogenase/reductase 3: 109869210, 109890204, dhrs3b (109896619), 109907865; dehydrogenase/reductase SDR family member 4: 109896965, 109906430; retinol dehydrogenase 8: 109876113, 109891972, 109897327, 109897329, 109897335, 109902754; retinol dehydrogenase 10: 109872241, rdh10a, 109885478; retinol dehydrogenase 12: si:ch211-107o10.3, 109875267, crdh, zgc:112332, 109878539, 109885778, 109899379, 109903302, 109904357, 109908452, 109909758, 116369408; retinol dehydrogenase 13: rdh13 (109865732).
  Retinol => Retinyl ester. Phosphatidylcholine + Retinol <=> 2-Acyl-sn-glycero-3-phosphocholine + Retinyl ester (R08387, EC 2.3.1.135). Catalysed by phosphatidylcholine-retinol O-acyltransferase: 109884485, 109884486, 109886288, 109893850, 109894158, 109900364.
  Retinyl ester => 11-cis-Retinol. Retinyl ester + H2O <=> 11-cis-Retinol + Fatty acid (R08388, EC 3.1.1.64). Catalysed by retinoid isomerohydrolase / lutein isomerase: rpe65a (109874676), 109882208, 109902606.
  Retinol => all-trans-3,4-Didehydroretinol. Retinol + 2 Reduced adrenal ferredoxin + 2 H+ + Oxygen <=> all-trans-3,4-Didehydroretinol + 2 Oxidized adrenal ferredoxin + 2 H2O (R11952, EC 1.14.19.53). Catalysed by all-trans-retinol 3,4-desaturase: 116361459.

[Compounds on the reference map, across all species]
Retinal; Retinol; Retinoate; Rhodopsin; 11-cis-Retinol; Retinyl ester; beta-Carotene; 11-cis-Retinal; Retinyl palmitate; 11-cis-Retinyl palmitate; Bathorhodopsin; Lumirhodopsin; Metarhodopsin; Iodopsin; all-trans-Retinoyl-beta-glucuronide; all-trans-13,14-Dihydroretinol; 9-cis-Retinoic acid; all-trans-4-Hydroxyretinoic acid; all-trans-4-Oxoretinoic acid; all-trans-18-Hydroxyretinoic acid; all-trans-5,6-Epoxyretinoic acid; 9-cis-Retinal; 9-cis-Retinol; 4-Oxoretinol; all-trans-3,4-Didehydroretinol
